One subsystem of 1445614.3 (emmamglass/ProbioticsAndWomensHealth), a genome-scale metabolic model of Actinotignum sanguinis: 15 reactions and 16 genes.
The model file names no subsystems; reactions are grouped by the subsystem or pathway that their identifiers have in BiGG, VMH, KEGG or MetaCyc, so a group may be only a fragment of its pathway.
Identifiers like asg:FB03_04035 are KEGG genes, often of other species, which seem to stand in for this genome's matching genes.

1. L-erythro-4-Hydroxyglutamate:2-oxoglutarate aminotransferase, EC 2.6.1.1, 2.6.1.23
   (2S,4R)-2-amino-4-hydroxypentanedioate + 2-Oxoglutarate <=> (2R)-2-hydroxy-4-oxopentanedioate + L-Glutamate  (cytosol)
   Genes: asg:FB03_04035

2. Amino-Acid N-Acetyltransferase, EC 2.3.1.1
   Acetyl-CoA + L-Glutamate => N-Acetyl-L-glutamate + CoA + H+  (cytosol)
   Genes: rpx:Rpdx1_1503 or aab:A4R43_35505 or pos:DT070_16340

3. ATP-L-glutamate 5-phosphotransferase, EC 2.7.2.11
   ATP + L-Glutamate <=> ADP + L-Glutamyl 5-phosphate  (cytosol)
   Genes: actt:DDD63_05065

4. Glutamate-5-Semialdehyde Dehydrogenase, Glyoxysome, EC 1.2.1.41
   L-Glutamyl 5-phosphate + NADPH + H+ => L-Glutamate5-semialdehyde + NADP + Phosphate  (cytosol)
   Genes: asg:FB03_02765

5. Carbamoyl-phosphate:L-ornithine carbamoyltransferase, EC 2.1.3.3
   Ornithine + Carbamoylphosphate => Citrulline + Phosphate + H+  (cytosol)
   Genes: asg:FB03_04680

6. 4-Guanidinobutanamide amidohydrolase, EC 3.5.1.4
   4-Guanidinobutanamide + H2O => 4-Guanidinobutanoate + NH3  (cytosol)
   Genes: asg:FB03_07940 or lagg:B0E33_10030 or vei:Veis_0353

7. Creatinine iminohydrolase, EC 3.5.4.1, 3.5.4.21
   Creatinine + H2O + H+ <=> N-Methylhydantoin + NH3  (cytosol)
   Genes: asg:FB03_07525

8. HPROa, EC 1.5.1.2
   trans-4-Hydroxy-L-proline + NAD <=> 3-Hydroxy-L-1-pyrroline-5-carboxylate + NADH + 2 H+  (cytosol)
   Genes: asg:FB03_00455

9. L-hydroxyproline dehydrogenase (NADP), EC 1.5.1.2
   NADP + trans-4-Hydroxy-L-proline <=> NADPH + 2 H+ + 3-Hydroxy-L-1-pyrroline-5-carboxylate  (cytosol)
   Genes: asg:FB03_00455

10. Acetyl-Coa:Putrescine N-Acetyltransferase, EC 2.3.1.57
   Acetyl-CoA + Putrescine => N-Acetylputrescine + CoA + H+  (cytosol)
   Genes: llf:BCR17_05880

11. L-Ornithine Ammonia-Lyase (Cyclizing; L-Proline-Forming), EC 4.3.1.12
   Ornithine => L-Proline + NH3  (cytosol)
   Genes: car:cauri_1343

12. 1-pyrroline-5-carboxylate reductase, EC 1.5.1.2
   L-Proline + NADP <=> 1-Pyrroline-5-carboxylate + NADPH + 2 H+  (cytosol)
   Genes: asg:FB03_00455

13. 1-pyrroline-5-carboxylate reductase, EC 1.5.1.2
   NAD + L-Proline <=> NADH + 2 H+ + 1-Pyrroline-5-carboxylate  (cytosol)
   Genes: asg:FB03_00455

14. Proline Racemase, EC 5.1.1.4
   L-Proline => D-Proline  (cytosol)
   Genes: apra:G3A50_21160

15. rxn05124, EC 1.4.3.-, 1.4.3.M3
   gamma-L-Glutamylputrescine + H2O + O2 => gamma-glutamyl-gamma-butyraldehyde + NH3 + H2O2  (cytosol)
   Genes: bac:BamMC406_5161

Genes: asg:FB03_04035, rpx:Rpdx1_1503, aab:A4R43_35505, pos:DT070_16340, asg:FB03_04680, asg:FB03_07940, lagg:B0E33_10030, vei:Veis_0353, asg:FB03_07525, asg:FB03_00455, asg:FB03_02765, llf:BCR17_05880, car:cauri_1343, actt:DDD63_05065, apra:G3A50_21160, bac:BamMC406_5161

Subsystem: Arginine and proline metabolism